Malonyl-CoA biosynthesis in Rodentibacter genomosp. 1

Class: Lipid metabolism. Proteins placed by automatic annotation (unreviewed entries).

Sub-pathway: malonyl-CoA from acetyl-CoA
Step 1 of 1: biotin carboxylase (EC 6.3.4.14). Genes: BKK54_09705 (A0A1V3J366)
  N(6)-biotinyl-L-lysyl-[protein] + hydrogencarbonate + ATP = N(6)-carboxybiotinyl-L-lysyl-[protein] + ADP + phosphate + H(+) [RHEA:13501]
Step 1 of 1: acetyl-CoA carboxytransferase (EC 2.1.3.15). Genes: accA (BKK54_05545, A0A1V3J5M5), accD (BKK54_01600, A0A1V3J8X8)
  N(6)-carboxybiotinyl-L-lysyl-[protein] + acetyl-CoA = N(6)-biotinyl-L-lysyl-[protein] + malonyl-CoA [RHEA:54728]
